EMBL GEMs Pelistega indica HM 7: Fatty Acid Degradation
Organism: Pelistega indica HM 7
3 reactions and 2 genes.
The model file names no subsystems; reactions are grouped by the subsystem or pathway that their identifiers have in BiGG, VMH, KEGG or MetaCyc, so a group may be only a fragment of its pathway.

- Crotonoyl-CoA + H+ + NADH → Butanoyl-CoA + NAD+ in the cytosol. Acyl-CoA dehydrogenase (butanoyl-CoA) (EC 1.3.99.2), encoded by WP_023951749.1.
- H+ + Trans-Hex-2-enoyl-CoA + NADH → Hexanoyl-CoA (n-C6:0CoA) + NAD+ in the cytosol. Acyl-CoA dehydrogenase (hexanoyl-CoA) (EC 1.3.1.44), encoded by WP_023951749.1.
- ATP + CoA + Tetradecanoate (n-C14:0) → AMP + Diphosphate + Tetradecanoyl-CoA (n-C14:0CoA) in the cytosol. Fatty acid  CoA ligase  tetradecanoate, encoded by WP_023949603.1.

Genes: WP_023951749.1, WP_023949603.1